# RNA polymerase - Pecten maximus (king scallop)
KEGG pathway pmax03020
Organism: Pecten maximus (king scallop) (Eukaryotes > Animals > other Protostomes > Mollusks)
Projected from a reference pathway through KEGG orthologs, so not all of it need apply to this organism.
Class: Genetic Information Processing > Transcription

## Genes
117325018: DNA-directed RNA polymerase I subunit RPA1 [K02999; EC 2.7.7.6]
117321592: DNA-directed RNA polymerase I subunit RPA12 [K03000]
117343880: DNA-directed RNA polymerase I subunit RPA2 [K03002; EC 2.7.7.6]
117329770: DNA-directed RNA polymerase I subunit RPA49 [K03005]
117341686: DNA-directed RNA polymerase II subunit RPB1-like [K03006; EC 2.7.7.6]
117333753: DNA-directed RNA polymerase II subunit RPB11-a-like [K03008]
117316175: DNA-directed RNA polymerases I, II, and III subunit RPABC4-like [K03009]
117339154: LOW QUALITY PROTEIN: DNA-directed RNA polymerase II subunit RPB2-like [K03010; EC 2.7.7.6]
117319452: DNA-directed RNA polymerase II subunit RPB3-like [K03011]
117335946: DNA-directed RNA polymerase II subunit RPB4-like [K03012]
117325644: DNA-directed RNA polymerases I, II, and III subunit RPABC1 [K03013]
117327896: DNA-directed RNA polymerases I, II, and III subunit RPABC2-like [K03014]
117324125: DNA-directed RNA polymerase II subunit RPB7 [K03015]
117341447: DNA-directed RNA polymerases I, II, and III subunit RPABC3-like isoform X1 [K03016]
117324091: DNA-directed RNA polymerase II subunit RPB9-like [K03017]
117330309: DNA-directed RNA polymerase III subunit RPC1 [K03018; EC 2.7.7.6]
117316824: DNA-directed RNA polymerase III subunit RPC11 [K03019]
117329503: DNA-directed RNA polymerases I and III subunit RPAC2 [K03020]
117328294: DNA-directed RNA polymerase III subunit RPC2 [K03021; EC 2.7.7.6]
117334935: DNA-directed RNA polymerase III subunit RPC3 [K03023]
117334664: DNA-directed RNA polymerase III subunit RPC7 [K03024]
117324069: DNA-directed RNA polymerase III subunit RPC6 [K03025]
117316725: DNA-directed RNA polymerase III subunit RPC4 [K03026]
117322901: DNA-directed RNA polymerases I and III subunit RPAC1 [K03027]
117334183: DNA-directed RNA polymerase III subunit RPC5 [K14721]
117334306: DNA-directed RNA polymerase II subunit GRINL1A [K21987]
117325072: DNA-directed RNA polymerase III subunit RPC9 [K25304]
